LPS core biosynthesis in Methylobrevis pamukkalensis

Class: Bacterial outer membrane biogenesis. Proteins placed by automatic annotation (unreviewed entries).

Member: lipid IVA 3-deoxy-D-manno-octulosonic acid transferase (EC 2.4.99.12). Genes: waaA (A6302_01043, A0A1E3H5N0)
  lipid IVA (E. coli) + CMP-3-deoxy-beta-D-manno-octulosonate = alpha-Kdo-(2->6)-lipid IVA (E. coli) + CMP + H(+) [RHEA:28066]
